Dimethylallyl diphosphate biosynthesis in Nesterenkonia natronophila

Class: Isoprenoid biosynthesis. Proteins placed by automatic annotation (unreviewed entries).

Sub-pathway: dimethylallyl diphosphate from (2E)-4-hydroxy-3-methylbutenyl diphosphate
Step 1 of 1: 4-hydroxy-3-methylbut-2-enyl diphosphate reductase (EC 1.17.7.4). Genes: ispH (D3250_08555, A0A3A4F2Q1)
  dimethylallyl diphosphate + 2 oxidized [2Fe-2S]-[ferredoxin] + H2O = (2E)-4-hydroxy-3-methylbut-2-enyl diphosphate + 2 reduced [2Fe-2S]-[ferredoxin] + 2 H(+) [RHEA:24825]
  isopentenyl diphosphate + 2 oxidized [2Fe-2S]-[ferredoxin] + H2O = (2E)-4-hydroxy-3-methylbut-2-enyl diphosphate + 2 reduced [2Fe-2S]-[ferredoxin] + 2 H(+) [RHEA:24488]

Sub-pathway: dimethylallyl diphosphate from isopentenyl diphosphate
Step 1 of 1: isopentenyl-diphosphate Delta-isomerase (EC 5.3.3.2). Genes: idi (D3250_05235, A0A3A4G0A9)
  isopentenyl diphosphate = dimethylallyl diphosphate [RHEA:23284]
